Thiamine diphosphate biosynthesis in Williamsia limnetica

Class: Cofactor biosynthesis. Proteins placed by automatic annotation (unreviewed entries).

Sub-pathway: 4-amino-2-methyl-5-diphosphomethylpyrimidine from 5-amino-1-(5-phospho-D-ribosyl)imidazole
Step 2 of 3: hydroxymethylpyrimidine kinase (EC 2.7.1.49); phosphooxymethylpyrimidine kinase (EC 2.7.4.7). Genes: DFR67_10759 (A0A318RHQ6)
  4-amino-5-hydroxymethyl-2-methylpyrimidine + ATP = 4-amino-2-methyl-5-(phosphooxymethyl)pyrimidine + ADP + H(+) [RHEA:23096]
  4-amino-2-methyl-5-(phosphooxymethyl)pyrimidine + ATP = 4-amino-2-methyl-5-(diphosphooxymethyl)pyrimidine + ADP [RHEA:19893]

Sub-pathway: thiamine phosphate from 4-amino-2-methyl-5-diphosphomethylpyrimidine and 4-methyl-5-(2-phosphoethyl)-thiazole
Step 1 of 1: thiamine phosphate synthase (EC 2.5.1.3). Genes: thiE (DFR67_10766, A0A318RPE5)
  4-methyl-5-(2-phosphooxyethyl)-thiazole + 4-amino-2-methyl-5-(diphosphooxymethyl)pyrimidine + H(+) = thiamine phosphate + diphosphate [RHEA:22328]
  2-(2-carboxy-4-methylthiazol-5-yl)ethyl phosphate + 4-amino-2-methyl-5-(diphosphooxymethyl)pyrimidine + 2 H(+) = thiamine phosphate + CO2 + diphosphate [RHEA:47848]
  2-[(2R,5Z)-2-carboxy-4-methylthiazol-5(2H)-ylidene]ethyl phosphate + 4-amino-2-methyl-5-(diphosphooxymethyl)pyrimidine + 2 H(+) = thiamine phosphate + CO2 + diphosphate [RHEA:47844]

Sub-pathway: thiamine diphosphate from thiamine phosphate
Step 1 of 1: thiamine-phosphate kinase (EC 2.7.4.16). Genes: thiL (DFR67_110207, A0A318RMC7)
  thiamine phosphate + ATP = thiamine diphosphate + ADP [RHEA:15913]

Not placed at a step:
Member: glycine oxidase (EC 1.4.3.19). Genes: DFR67_10764 (A0A318RP39)
  glycine + O2 + H2O = glyoxylate + H2O2 + NH4(+) [RHEA:11532]
Member: phosphomethylpyrimidine synthase (EC 4.1.99.17). Genes: thiC (DFR67_10758, A0A318RJU3)
  5-amino-1-(5-phospho-beta-D-ribosyl)imidazole + S-adenosyl-L-methionine = 4-amino-2-methyl-5-(phosphooxymethyl)pyrimidine + CO + 5'-deoxyadenosine + formate + L-methionine + 3 H(+) [RHEA:24840]
Member: thiazole synthase (EC 2.8.1.10). Genes: thiG (DFR67_10762, A0A318RV40)
  [ThiS sulfur-carrier protein]-C-terminal-Gly-aminoethanethioate + 2-iminoacetate + 1-deoxy-D-xylulose 5-phosphate = [ThiS sulfur-carrier protein]-C-terminal Gly-Gly + 2-[(2R,5Z)-2-carboxy-4-methylthiazol-5(2H)-ylidene]ethyl phosphate + 2 H2O + H(+) [RHEA:26297]
